Hexose metabolism in Pseudarcicella hirudinis

Class: Carbohydrate metabolism. Proteins placed by automatic annotation (unreviewed entries).

Member: aldose 1-epimerase (EC 5.1.3.3). Genes: SAMN04515674_11246 (A0A1I5WMG7)
  alpha-D-glucose = beta-D-glucose [RHEA:10264]
